Organism: Streptomyces capillispiralis. Proteins placed by automatic annotation (unreviewed entries).

Sub-pathway: CDP-diacylglycerol from sn-glycerol 3-phosphate
Step 3 of 3: phosphatidate cytidylyltransferase (EC 2.7.7.41). Genes: FHX78_111881 (A0A561TCU9)
  a 1,2-diacyl-sn-glycero-3-phosphate + CTP + H(+) = a CDP-1,2-diacyl-sn-glycerol + diphosphate [RHEA:16229]

Pathway: CDP-diacylglycerol biosynthesis (phospholipid metabolism) in Streptomyces capillispiralis.
